N-Glycan biosynthesis - Pempheris klunzingeri
KEGG pathway pklu00510
Organism: Pempheris klunzingeri (Eukaryotes > Animals > Fishes > other Teleostei)
The steps and any description are KEGG's general ones. This genome's genes are matched to them by orthology.
Only part of this genome's gene assignments is listed here.
Class: Metabolism > Glycan biosynthesis and metabolism

[N-glycan precursor biosynthesis (module M00055, complete in this genome)]
Step 1: Dolichyl phosphate => N-Acetyl-D-glucosaminyldiphosphodolichol. Reaction R05969.
Step 2: N-Acetyl-D-glucosaminyldiphosphodolichol => N,N'-Chitobiosyldiphosphodolichol. UDP-N-acetyl-D-glucosamine + N-Acetyl-D-glucosaminyldiphosphodolichol <=> UDP + N,N'-Chitobiosyldiphosphodolichol (R05970, EC 2.4.1.141). Catalysed by beta-1,4-N-acetylglucosaminyltransferase: alg13 (139199295), 139207370; beta-1,4-N-acetylglucosaminyltransferase: alg14 (139221209).
Step 3: N,N'-Chitobiosyldiphosphodolichol => (GlcNAc)2 (Man)1 (PP-Dol)1. GDP-D-mannose + N,N'-Chitobiosyldiphosphodolichol <=> GDP + G00003 (R05972, EC 2.4.1.142). Catalysed by beta-1,4-mannosyltransferase: alg1 (139216554).
Step 4: (GlcNAc)2 (Man)1 (PP-Dol)1 => (GlcNAc)2 (Man)2 (PP-Dol)1. GDP-D-mannose + G00003 <=> GDP + G00004 (R05973, EC 2.4.1.132). Catalysed by alpha-1,3/alpha-1,6-mannosyltransferase: alg2 (139205835).
Step 5: (GlcNAc)2 (Man)2 (PP-Dol)1 => (GlcNAc)2 (Man)3 (PP-Dol)1. GDP-D-mannose + G00004 <=> GDP + G00005 (R06238, EC 2.4.1.257). Catalysed by alpha-1,3/alpha-1,6-mannosyltransferase: alg2.
Step 6: (GlcNAc)2 (Man)3 (PP-Dol)1 => (GlcNAc)2 (Man)4 (PP-Dol)1. G00005 + GDP-D-mannose <=> G10526 + GDP (R06127, EC 2.4.1.131). Catalysed by alpha-1,2-mannosyltransferase: 139208937, alg11 (139223709).
Step 7: (GlcNAc)2 (Man)4 (PP-Dol)1 => (GlcNAc)2 (Man)5 (PP-Dol)1. G10526 + GDP-D-mannose <=> G00006 + GDP (R06128, EC 2.4.1.131). Catalysed by alpha-1,2-mannosyltransferase: 139208937, alg11.
Step 8: (GlcNAc)2 (Man)5 (PP-Dol)1 => (GlcNAc)2 (Man)6 (PP-Dol)1. Dolichyl phosphate D-mannose + G00006 <=> Dolichyl phosphate + G10595 (R06258, EC 2.4.1.258). Catalysed by alpha-1,3-mannosyltransferase: alg3 (139213973).
Step 9: (GlcNAc)2 (Man)6 (PP-Dol)1 => (GlcNAc)2 (Man)7 (PP-Dol)1. Dolichyl phosphate D-mannose + G10595 <=> Dolichyl phosphate + G10596 (R06259, EC 2.4.1.259). Catalysed by alpha-1,2-mannosyltransferase: alg9 (139213116).
Step 10: (GlcNAc)2 (Man)7 (PP-Dol)1 => (GlcNAc)2 (Man)8 (PP-Dol)1. Dolichyl phosphate D-mannose + G10596 <=> Dolichyl phosphate + G10597 (R06260, EC 2.4.1.260). Catalysed by alpha-1,6-mannosyltransferase: alg12 (139221842).
Step 11: (GlcNAc)2 (Man)8 (PP-Dol)1 => (GlcNAc)2 (Man)9 (PP-Dol)1. Dolichyl phosphate D-mannose + G10597 <=> Dolichyl phosphate + G00007 (R06261, EC 2.4.1.261). Catalysed by alpha-1,2-mannosyltransferase: alg9.
Step 12: From the substrate of step 1: Dolichyl phosphate => Dolichyl beta-D-glucosyl phosphate. UDP-glucose + Dolichyl phosphate <=> UDP + Dolichyl beta-D-glucosyl phosphate (R01005, EC 2.4.1.117). Catalysed by dolichyl-phosphate beta-glucosyltransferase: alg5 (139212944).
Step 13: Dolichyl beta-D-glucosyl phosphate + (GlcNAc)2 (Man)9 (PP-Dol)1 => (Glc)1 (GlcNAc)2 (Man)9 (PP-Dol)1. Dolichyl D-glucosyl phosphate + G00007 <=> Dolichyl phosphate + G10598 (R06262, EC 2.4.1.267). Catalysed by alpha-1,3-glucosyltransferase: alg6 (139202900).
Step 14: (Glc)1 (GlcNAc)2 (Man)9 (PP-Dol)1 => (Glc)2 (GlcNAc)2 (Man)9 (PP-Dol)1. Dolichyl D-glucosyl phosphate + G10598 <=> Dolichyl phosphate + G10599 (R06263, EC 2.4.1.265). Catalysed by alpha-1,3-glucosyltransferase: alg8 (139212959).
Step 15: (Glc)2 (GlcNAc)2 (Man)9 (PP-Dol)1 => (Glc)3 (GlcNAc)2 (Man)9 (PP-Dol)1. Dolichyl D-glucosyl phosphate + G10599 <=> Dolichyl phosphate + G00008 (R06264, EC 2.4.1.256). Catalysed by alpha-1,2-glucosyltransferase: alg10 (139221989).

[N-glycan biosynthesis, complex type (module M00075, complete in this genome)]
Step 1: (GlcNAc)3 (Man)5 (Asn)1 => (GlcNAc)3 (Man)3 (Asn)1. G00013 + 2 H2O <=> G00014 + 2 alpha-D-Mannose (R05984, EC 3.2.1.114). Catalysed by alpha-mannosidase II: man2a2 (139201206), man2a1 (139218893).
Step 2: (GlcNAc)3 (Man)3 (Asn)1 => (GlcNAc)4 (Man)3 (Asn)1. UDP-N-acetyl-D-glucosamine + G00014 <=> UDP + G00015 (R05985, EC 2.4.1.143). Catalysed by alpha-1,6-mannosyl-glycoprotein beta-1,2-N-acetylglucosaminyltransferase: mgat2 (139217809), 139217925.
Step 3: (GlcNAc)4 (Man)3 (Asn)1 => (GlcNAc)5 (Man)3 (Asn)1. UDP-N-acetyl-D-glucosamine + G00015 <=> UDP + G00019 (R05986, EC 2.4.1.144). Catalysed by beta-1,4-mannosyl-glycoprotein beta-1,4-N-acetylglucosaminyltransferase: mgat3b (139199415).
Step 4: From the product of step 2: (GlcNAc)4 (Man)3 (Asn)1 => (GlcNAc)5 (Man)3 (Asn)1. UDP-N-acetyl-D-glucosamine + G00015 <=> UDP + G00020 (R05987, EC 2.4.1.145). Catalysed by alpha-1,3-mannosylglycoprotein beta-1,4-N-acetylglucosaminyltransferase A/B: 139206925, mgat4b (139207490), mgat4a (139208302).
Step 5: (GlcNAc)5 (Man)3 (Asn)1 => (GlcNAc)6 (Man)3 (Asn)1. UDP-N-acetyl-D-glucosamine + G00020 <=> UDP + G00021 (R05991, EC 2.4.1.155). Catalysed by mannosyl alpha-1,6-glycoprotein beta-1,6-N-acetyl-glucosaminyltransferase, isozyme B: 139198853.
Step 6: (GlcNAc)6 (Man)3 (Asn)1 => (GlcNAc)7 (Man)3 (Asn)1. Reaction R05992.
Step 7: From the product of step 2: (GlcNAc)4 (Man)3 (Asn)1 => Core fucose. GDP-L-fucose + G00015 <=> GDP + Core fucose (R05988, EC 2.4.1.68). Catalysed by glycoprotein 6-alpha-L-fucosyltransferase: fut8b (139218090).
Step 8: Core fucose => (Gal)2 (GlcNAc)4 (LFuc)1 (Man)3 (Asn)1. 2 UDP-D-galactose + Core fucose <=> 2 UDP + G00017 (R05989, EC 2.4.1.38). Catalysed by beta-1,4-galactosyltransferase 1: b4galt1l (139206936), 139221051; beta-1,4-galactosyltransferase 2: b4galt2 (139214328); beta-1,4-galactosyltransferase 3: 139204668, b4galt3 (139209849).
Step 9: (Gal)2 (GlcNAc)4 (LFuc)1 (Man)3 (Asn)1 => DS 3. Reaction R05990.

[N-glycan precursor trimming (module M00073, complete in this genome)]
Step 1: (Glc)3 (GlcNAc)2 (Man)9 (Asn)1 => (Glc)2 (GlcNAc)2 (Man)9 (Asn)1. H2O + G00009 <=> beta-D-Glucose + G00171 (R05979, EC 3.2.1.106). Catalysed by mannosyl-oligosaccharide glucosidase: mogs (139198604).
Step 2: (Glc)2 (GlcNAc)2 (Man)9 (Asn)1 => (Glc)1 (GlcNAc)2 (Man)9 (Asn)1. H2O + G00171 <=> D-Glucose + G00010 (R05980, EC 3.2.1.207). Catalysed by mannosyl-oligosaccharide alpha-1,3-glucosidase: ganabb (139207663).
Step 3: (Glc)1 (GlcNAc)2 (Man)9 (Asn)1 => (GlcNAc)2 (Man)9 (Asn)1. H2O + G00010 <=> D-Glucose + G00011 (R05981, EC 3.2.1.207). Catalysed by mannosyl-oligosaccharide alpha-1,3-glucosidase: ganabb.
Step 4: (GlcNAc)2 (Man)9 (Asn)1 => (GlcNAc)2 (Man)8 (Asn)1. H2O + G00011 <=> D-Mannose + G10694 (R06722, EC 3.2.1.209). Catalysed by endoplasmic reticulum Man9GlcNAc2 1,2-alpha-mannosidase: man1b1b (139203943), man1b1a (139219098).
Step 5: (GlcNAc)2 (Man)8 (Asn)1 => (GlcNAc)2 (Man)5 (Asn)1. G10694 + 3 H2O <=> G00012 + 3 D-Mannose (R12479, EC 3.2.1.113). Catalysed by mannosyl-oligosaccharide alpha-1,2-mannosidase: 139205369, man1a2 (139208284), man1a1 (139217724).

[Further reactions]
  (Glc)3 (GlcNAc)2 (Man)9 (PP-Dol)1 + Protein asparagine => Dolichyl diphosphate + (Glc)3 (GlcNAc)2 (Man)9 (Asn)1. Protein asparagine + G00008 <=> Dolichyl diphosphate + G00009 (R05976, EC 2.4.99.18). Catalysed by dolichyl-diphosphooligosaccharide---protein glycosyltransferase subunit 4: ost4 (139217990); dolichyl-diphosphooligosaccharide---protein glycosyltransferase subunit 1 (ribophorin I): rpn1 (139212356); dolichyl-diphosphooligosaccharide---protein glycosyltransferase subunit 2 (ribophorin II): rpn2 (139216461); dolichyl-diphosphooligosaccharide---protein glycosyltransferase subunit DAD1/OST2: dad1 (139214513); dolichyl-diphosphooligosaccharide---protein glycosyltransferase subunit DDOST/WBP1: ddost (139209602); oligosaccharyltransferase complex subunit OSTC: ostc (139222721); transmembrane protein 258: tmem258 (139201409); dolichyl-diphosphooligosaccharide--protein glycosyltransferase subunit KCP2: krtcap2 (139205451).
  Dolichol => Dolichyl phosphate. CTP + Dolichol <=> CDP + Dolichyl phosphate (R01018, EC 2.7.1.108). Catalysed by dolichol kinase: dolk (139218763).
  GDP-mannose + Dolichyl phosphate => Dolichyl phosphate D-mannose. GDP-mannose + Dolichyl phosphate <=> GDP + Dolichyl phosphate D-mannose (R01009, EC 2.4.1.83). Catalysed by dolichol phosphate-mannose biosynthesis regulatory protein: dpm2 (139219080); dolichol-phosphate mannosyltransferase subunit 3: dpm3 (139215681).
  (GlcNAc)2 (Man)5 (Asn)1 => (GlcNAc)3 (Man)5 (Asn)1. UDP-N-acetyl-D-glucosamine + G00012 <=> UDP + G00013 (R05983, EC 2.4.1.101). Catalysed by alpha-1,3-mannosyl-glycoprotein beta-1,2-N-acetylglucosaminyltransferase: mgat1a (139205079), mgat1b (139215547).
  Dolichyl diphosphate => Dolichyl phosphate. Dolichyl diphosphate + H2O <=> Dolichyl phosphate + Orthophosphate (R01004, EC 3.6.1.43). Catalysed by dolichyldiphosphatase: dolpp1 (139218915), 139225225.
  Polyprenol => Dolichol. Dolichol + NADP+ <=> Polyprenol + NADPH + H+ (R12299, EC 1.3.1.94). Catalysed by 3-oxo-5-alpha-steroid 4-dehydrogenase 3 / polyprenol reductase: srd5a3 (139202943).
  Polyprenol => ditrans,polycis-Polyprenal. Polyprenol + NAD+ <=> ditrans,polycis-Polyprenal + NADH + H+ (R13402, EC 1.1.1.441). Catalysed by polyprenol dehydrogenase [NAD(P)H]: 139208413.
  ditrans,polycis-Polyprenal => Dolichal. Dolichal + NADP+ <=> ditrans,polycis-Polyprenal + NADPH + H+ (R13444, EC 1.3.1.94). Catalysed by 3-oxo-5-alpha-steroid 4-dehydrogenase 3 / polyprenol reductase: srd5a3.
  Dolichal => Dolichol. Dolichol + NADP+ <=> Dolichal + NADPH + H+ (R13403, EC 1.1.1.441). Catalysed by polyprenol dehydrogenase [NAD(P)H]: 139208413.

[Interactions and regulation (reference wiring, genes placed by orthology)]
  man1b1b/man1b1a is linked to man1a2/man1a1/139205369 [MAN1A_C] (relation type not given).
  man1a2/man1a1/139205369 [MAN1A_C] is linked to mgat1a/mgat1b (relation type not given).

[Other genes on the map]
  st6gal2a (139208416): beta-galactoside alpha-2,6-sialyltransferase (sialyltransferase 2) [K00779; EC 2.4.3.1]

[Modules complete in this genome]
  N-glycan precursor biosynthesis (M00055)
  N-glycosylation by oligosaccharyltransferase (M00072)
  N-glycan precursor trimming (M00073)
  N-glycan biosynthesis, complex type (M00075)
